Glycogen biosynthesis in Neurospora crassa OR74A

Class: Glycan biosynthesis. Proteins placed by automatic annotation (unreviewed entries).

Other members. Genes: NCU05429 (V5IQZ6)
